Pyrimidine degradation in Pseudohongiella spirulinae KCTC 32221

Genome GCF_001444425.1 (Gammaproteobacteria); 5 of 7 orthologous groups present.

- SsuD, Pyrimidine monooxygenase RutA (COG2141; EC 1.14.99.46): PS2015_RS00545 (WP_058020337.1, 332 aa)
  (1) uracil + FMNH2 + NADH + O2 = (Z)-3-ureidoacrylate + FMN + NAD(+) + H2O + H(+). (2) thymine + FMNH2 + NADH + O2 = (Z)-2-methylureidoacrylate + FMN + NAD(+) + H2O + H(+)
- PncA, Ureidoacrylate amidohydrolase (COG1335; EC 3.5.1.110): PS2015_RS05605 (WP_058021302.1, 206 aa)
  (1) (Z)-3-ureidoacrylate + H2O + H(+) = (Z)-3-aminoacrylate + NH4(+) + CO2. (2) (Z)-2-methylureidoacrylate + H2O + H(+) = (Z)-2-methylaminoacrylate + NH4(+) + CO2
- RidA, Enamine deaminase RidA (COG0251; EC 3.5.99.10): PS2015_RS06365 (WP_058021429.1, 159 aa), PS2015_RS06440 (WP_058021442.1, 152 aa), PS2015_RS06605 (WP_082628010.1, 172 aa), PS2015_RS15195 (WP_058023024.1, 128 aa)
  (1) 2-iminobutanoate + H2O = 2-oxobutanoate + NH4(+). (2) 2-iminopropanoate + H2O = pyruvate + NH4(+)
- NfnB, Malonic semialdehyde reductase (COG0778; EC 1.1.1.298): PS2015_RS04555 (WP_237113381.1, 238 aa), PS2015_RS09005 (WP_058021891.1, 195 aa), PS2015_RS10280 (WP_058022158.1, 185 aa), PS2015_RS10490 (WP_058022197.1, 245 aa)
  3-hydroxypropanoate + NADP(+) = 3-oxopropanoate + NADPH + H(+)
- YdfG, 3-hydroxy acid dehydrogenase (COG4221; 1.1.1.298;EC 1.1.1.381): PS2015_RS06575 (WP_058021467.1, 254 aa)
  3-hydroxypropanoate + NADP(+) = 3-oxopropanoate + NADPH + H(+); L-allo-threonine + NADP(+) = aminoacetone + CO2 + NADPH
Not found in this genome: RutF (COG1853), UraA (COG2233)
